A KEGG organism pathway
Organism: Pyrobaculum arsenaticum (Prokaryotes > Archaea > Thermoproteota > Pyrobaculum)
Genes are placed on KEGG's reference pathway by orthology. The organism may not use every step.

Genes:
  Pars_0442: phosphate ABC transporter substrate-binding protein, PhoT family [K02040]
  Pars_2233: Malate dehydrogenase (oxaloacetate-decarboxylating) [K00027; EC 1.1.1.38]
  Pars_0499: respiratory nitrate reductase alpha subunit apoprotein [K00370; EC 1.7.5.1, 1.7.99.-]
  Pars_0498: respiratory nitrate reductase beta subunit [K00371; EC 1.7.5.1, 1.7.99.-]
  Pars_0567: nitrate reductase molybdenum cofactor assembly chaperone [K00373]
  Pars_1021: nitrogen regulatory protein P-II [K04751]
  Pars_1098: L-glutamine synthetase [K01915; EC 6.3.1.2]
  Pars_0309: acetyl-CoA acetyltransferase [K00626; EC 2.3.1.9]
  Pars_0457: Thiolase [K00626; EC 2.3.1.9]
  Pars_0795: acetyl-CoA C-acyltransferase [K00626; EC 2.3.1.9]
  Pars_1301: Nickel-iron dehydrogenase small subunit, N-terminal domain protein [K06282; EC 1.12.99.6]
  Pars_1298: nickel-dependent hydrogenase, large subunit [K06281; EC 1.12.99.6]
  Pars_0468: cytochrome bd quinol oxidase subunit 1 apoprotein [K00425; EC 7.1.1.7]
  Pars_0469: cytochrome bd quinol oxidase subunit 1 apoprotein [K00425; EC 7.1.1.7]

Name of this pathway: Two-component system - Pyrobaculum arsenaticum
KEGG pathway pas02020
Class: Environmental Information Processing > Signal transduction
